Lachancea_fermentati (Yeast-Species-GEMs, models): Vitamin B6 metabolism
Organism: Lachancea fermentati
8 reactions and 4 genes.

1. 4-hydroxy-L-threonine synthase, EC 4.2.3.1
   4-(phosphonooxy)-L-threonine + H2O => 4-hydroxy-L-threonine + phosphate  (cytoplasm)
   Genes: A0A1G4M9G0_LACFM

2. phosphoserine transaminase, EC 2.6.1.52
   3-phospho-hydroxypyruvate + L-glutamate => 2-oxoglutarate + 3-phospho-serine  (cytoplasm)
   Genes: A0A1G4MA57_LACFM

3. pyridoxamine 5'-phosphate oxidase, EC 1.4.3.5
   H2O + oxygen + pyridoxamine 5'-phosphate => ammonium + hydrogen peroxide + pyridoxal 5'-phosphate  (cytoplasm)
   Genes: A0A1G4MCV3_LACFM

4. pyridoxine 5'-phosphate oxidase, EC 1.4.3.5
   oxygen + pyridoxine 5'-phosphate <=> hydrogen peroxide + pyridoxal 5'-phosphate  (cytoplasm)
   Genes: A0A1G4MCV3_LACFM

5. pyridoxine oxidase, EC 1.4.3.5
   oxygen + pyridoxine => hydrogen peroxide + pyridoxal  (cytoplasm)
   Genes: A0A1G4MCV3_LACFM

6. pyridoxal oxidase, EC 1.4.3.5
   ammonium + 2 H2O + 0.5 oxygen + pyridoxal => 2 hydrogen peroxide + pyridoxamine  (cytoplasm)
   Genes: A0A1G4MCV3_LACFM

7. threonine synthase, EC 4.2.3.1
   H2O + O-phospho-L-homoserine => L-threonine + phosphate  (cytoplasm)
   Genes: A0A1G4M9G0_LACFM

8. pyridoxine kinase, EC 2.7.1.35
   ATP + pyridoxine => ADP + H+ + pyridoxine 5'-phosphate  (cytoplasm)
   Genes: A0A1G4MG09_LACFM